Thiamine diphosphate biosynthesis in Sphingomonas paeninsulae

Class: Cofactor biosynthesis. Proteins placed by automatic annotation (unreviewed entries).

Sub-pathway: thiamine phosphate from 4-amino-2-methyl-5-diphosphomethylpyrimidine and 4-methyl-5-(2-phosphoethyl)-thiazole
Step 1 of 1: thiamine phosphate synthase (EC 2.5.1.3). Genes: thiE (D3Y57_06795, A0A494TEU0)
  4-methyl-5-(2-phosphooxyethyl)-thiazole + 4-amino-2-methyl-5-(diphosphooxymethyl)pyrimidine + H(+) = thiamine phosphate + diphosphate [RHEA:22328]
  2-(2-carboxy-4-methylthiazol-5-yl)ethyl phosphate + 4-amino-2-methyl-5-(diphosphooxymethyl)pyrimidine + 2 H(+) = thiamine phosphate + CO2 + diphosphate [RHEA:47848]
  2-[(2R,5Z)-2-carboxy-4-methylthiazol-5(2H)-ylidene]ethyl phosphate + 4-amino-2-methyl-5-(diphosphooxymethyl)pyrimidine + 2 H(+) = thiamine phosphate + CO2 + diphosphate [RHEA:47844]

Sub-pathway: thiamine diphosphate from thiamine phosphate
Step 1 of 1: thiamine-phosphate kinase (EC 2.7.4.16). Genes: thiL (D3Y57_13985, A0A494THQ8)
  thiamine phosphate + ATP = thiamine diphosphate + ADP [RHEA:15913]

Not placed at a step:
Member: phosphomethylpyrimidine synthase (EC 4.1.99.17). Genes: thiC (D3Y57_11075, A0A494TLW0)
  5-amino-1-(5-phospho-beta-D-ribosyl)imidazole + S-adenosyl-L-methionine = 4-amino-2-methyl-5-(phosphooxymethyl)pyrimidine + CO + 5'-deoxyadenosine + formate + L-methionine + 3 H(+) [RHEA:24840]
Member: thiazole synthase (EC 2.8.1.10). Genes: thiS (D3Y57_17005, A0A494TCV0)
  [ThiS sulfur-carrier protein]-C-terminal-Gly-aminoethanethioate + 2-iminoacetate + 1-deoxy-D-xylulose 5-phosphate = [ThiS sulfur-carrier protein]-C-terminal Gly-Gly + 2-[(2R,5Z)-2-carboxy-4-methylthiazol-5(2H)-ylidene]ethyl phosphate + 2 H2O + H(+) [RHEA:26297]
Other members. Genes: thiD (D3Y57_07180, A0A494TJ14)
